Organism: Stappia indica. Proteins placed by automatic annotation (unreviewed entries).

Sub-pathway: UMP from uracil
Step 1 of 1: uracil phosphoribosyltransferase (EC 2.4.2.9). Genes: upp (SAMN05421512_10930, A0A285T8A0)
  UMP + diphosphate = 5-phospho-alpha-D-ribose 1-diphosphate + uracil [RHEA:13017]

Pathway: UMP biosynthesis via salvage pathway (pyrimidine metabolism) in Stappia indica.
